UDP-4-deoxy-4-formamido-beta-L-arabinose biosynthesis in Citrobacter arsenatis

Class: Nucleotide-sugar biosynthesis. Proteins placed by automatic annotation (unreviewed entries).

Sub-pathway: UDP-4-deoxy-4-formamido-beta-L-arabinose from UDP-alpha-D-glucuronate
Step 1 of 3: UDP-glucuronic acid oxidase (UDP-4-keto-hexauronic acid decarboxylating) (EC 1.1.1.305); UDP-4-amino-4-deoxy-L-arabinose formyltransferase (EC 2.1.2.13). Genes: arnA (E1B03_18230, A0A4P6WQ59)
  UDP-alpha-D-glucuronate + NAD(+) = UDP-beta-L-threo-pentopyranos-4-ulose + CO2 + NADH [RHEA:24702]
  UDP-4-amino-4-deoxy-beta-L-arabinose + (6R)-10-formyltetrahydrofolate = UDP-4-deoxy-4-formamido-beta-L-arabinose + (6S)-5,6,7,8-tetrahydrofolate + H(+) [RHEA:24706]
Step 2 of 3: UDP-4-amino-4-deoxy-L-arabinose aminotransferase (EC 2.6.1.87). Genes: arnB (E1B03_18220, A0A4P6WMC6)
  UDP-4-amino-4-deoxy-beta-L-arabinose + 2-oxoglutarate = UDP-beta-L-threo-pentopyranos-4-ulose + L-glutamate [RHEA:24710]
